RNA polymerase - Bradyrhizobium diazoefficiens USDA 110
KEGG pathway bja03020
Organism: Bradyrhizobium diazoefficiens USDA 110 (Prokaryotes > Bacteria > Alphaproteobacteria > Bradyrhizobium)
Projected from a reference pathway through KEGG orthologs, so not all of it need apply to this organism.
Class: Genetic Information Processing > Transcription

## Genes
- rpoB (bll5410): DNA-directed RNA polymerase beta chain [K03043; EC 2.7.7.6]
- rpoC (bll5409): DNA-directed RNA polymerase beta' chain [K03046; EC 2.7.7.6]
- rpoA (bll5376): DNA-directed RNA polymerase alpha subunit [K03040; EC 2.7.7.6]
- rnpO (bll5066): RNA polymerase omega subunit [K03060; EC 2.7.7.6]
